Pathway: Pentose and glucuronate interconversions - Ignatzschineria rhizosphaerae
KEGG pathway ign00040
Organism: Ignatzschineria rhizosphaerae (Prokaryotes > Bacteria > other Gammaproteobacteria > Ignatzschineria)
The steps and any description are KEGG's general ones. This genome's genes are matched to them by orthology.
Only part of this genome's gene assignments is listed here.
Class: Metabolism > Carbohydrate metabolism

Reactions
* D-Ribulose 5-phosphate <=> D-Xylulose 5-phosphate (R01529, EC 5.1.3.1). Catalysed by ribulose-phosphate 3-epimerase: rpe (MMG00_07510).
